IMP biosynthesis via de novo pathway in Acetivibrio mesophilus

Class: Purine metabolism. Proteins placed by automatic annotation (unreviewed entries).

Sub-pathway: IMP from 5-formamido-1-(5-phospho-D-ribosyl)imidazole-4-carboxamide
Step 1 of 1: IMP cyclohydrolase (EC 3.5.4.10); phosphoribosylaminoimidazolecarboxamide formyltransferase (EC 2.1.2.3). Genes: purH (EFD62_04500, A0A4Q0I6Q5)
  IMP + H2O = 5-formamido-1-(5-phospho-D-ribosyl)imidazole-4-carboxamide [RHEA:18445]
  (6R)-10-formyltetrahydrofolate + 5-amino-1-(5-phospho-beta-D-ribosyl)imidazole-4-carboxamide = 5-formamido-1-(5-phospho-D-ribosyl)imidazole-4-carboxamide + (6S)-5,6,7,8-tetrahydrofolate [RHEA:22192]

Sub-pathway: N(1)-(5-phospho-D-ribosyl)glycinamide from 5-phospho-alpha-D-ribose 1-diphosphate
Step 1 of 2: amidophosphoribosyltransferase (EC 2.4.2.14). Genes: purF (EFD62_04515, A0A4Q0I6L2)
  5-phospho-beta-D-ribosylamine + L-glutamate + diphosphate = 5-phospho-alpha-D-ribose 1-diphosphate + L-glutamine + H2O [RHEA:14905]
Step 2 of 2: phosphoribosylamine--glycine ligase (EC 6.3.4.13). Genes: purD (EFD62_04495, A0A4V1K2E6)
  5-phospho-beta-D-ribosylamine + glycine + ATP = N(1)-(5-phospho-beta-D-ribosyl)glycinamide + ADP + phosphate + H(+) [RHEA:17453]

Sub-pathway: N(2)-formyl-N(1)-(5-phospho-D-ribosyl)glycinamide from N(1)-(5-phospho-D-ribosyl)glycinamide (10-formyl THF route)
Step 1 of 1: phosphoribosylglycinamide formyltransferase 1 (EC 2.1.2.2). Genes: purN (EFD62_04505, A0A4Q0I6M9)
  N(1)-(5-phospho-beta-D-ribosyl)glycinamide + (6R)-10-formyltetrahydrofolate = N(2)-formyl-N(1)-(5-phospho-beta-D-ribosyl)glycinamide + (6S)-5,6,7,8-tetrahydrofolate + H(+) [RHEA:15053]

Sub-pathway: 5-amino-1-(5-phospho-D-ribosyl)imidazole from N(2)-formyl-N(1)-(5-phospho-D-ribosyl)glycinamide
Step 2 of 2: phosphoribosylformylglycinamidine cyclo-ligase (EC 6.3.3.1). Genes: purM (EFD62_04510, A0A4Q0IAE9)
  2-formamido-N(1)-(5-O-phospho-beta-D-ribosyl)acetamidine + ATP = 5-amino-1-(5-phospho-beta-D-ribosyl)imidazole + ADP + phosphate + H(+) [RHEA:23032]

Sub-pathway: 5-amino-1-(5-phospho-D-ribosyl)imidazole-4-carboxylate from 5-amino-1-(5-phospho-D-ribosyl)imidazole (N5-CAIR route)
Step 2 of 2: 5-(carboxyamino)imidazole ribonucleotide mutase (EC 5.4.99.18). Genes: purE (EFD62_04520, A0A4Q0I6K1)
  5-carboxyamino-1-(5-phospho-D-ribosyl)imidazole + H(+) = 5-amino-1-(5-phospho-D-ribosyl)imidazole-4-carboxylate [RHEA:13193]

Sub-pathway: 5-amino-1-(5-phospho-D-ribosyl)imidazole-4-carboxamide from 5-amino-1-(5-phospho-D-ribosyl)imidazole-4-carboxylate
Step 1 of 2: phosphoribosylaminoimidazolesuccinocarboxamide synthase (EC 6.3.2.6). Genes: purC (EFD62_13940, A0A4Q0I349)
  5-amino-1-(5-phospho-D-ribosyl)imidazole-4-carboxylate + L-aspartate + ATP = (2S)-2-[5-amino-1-(5-phospho-beta-D-ribosyl)imidazole-4-carboxamido]succinate + ADP + phosphate + 2 H(+) [RHEA:22628]
Step 2 of 2: adenylosuccinate lyase (EC 4.3.2.2). Genes: EFD62_13030 (A0A4Q0I3S7)
  N(6)-(1,2-dicarboxyethyl)-AMP = fumarate + AMP [RHEA:16853]
  (2S)-2-[5-amino-1-(5-phospho-beta-D-ribosyl)imidazole-4-carboxamido]succinate = 5-amino-1-(5-phospho-beta-D-ribosyl)imidazole-4-carboxamide + fumarate [RHEA:23920]
